Phospholipid metabolism in Pseudomonas fildesensis

Class: Lipid metabolism. Proteins placed by automatic annotation (unreviewed entries).

Member: acyl phosphate:glycerol-3-phosphate acyltransferase (EC 2.3.1.275). Genes: plsY (ACR52_06645, A0A0J8IVU3)
  an acyl phosphate + sn-glycerol 3-phosphate = a 1-acyl-sn-glycero-3-phosphate + phosphate [RHEA:34075]
Member: phosphate acyltransferase (EC 2.3.1.274). Genes: plsX (ACR52_26330, A0A0J8ILV7)
  a fatty acyl-[ACP] + phosphate = an acyl phosphate + holo-[ACP] [RHEA:42292]
